(S)-3-hydroxy-3-methylglutaryl-CoA degradation in Talaromyces marneffei ATCC 18224

Class: Metabolic intermediate metabolism. Proteins placed by automatic annotation (unreviewed entries).

Sub-pathway: acetoacetate from (S)-3-hydroxy-3-methylglutaryl-CoA
Step 1 of 1: hydroxymethylglutaryl-CoA lyase (EC 4.1.3.4). Genes: PMAA_092540 (B6QGX6), PMAA_004600 (B6QTB6)
  (3S)-3-hydroxy-3-methylglutaryl-CoA = acetoacetate + acetyl-CoA [RHEA:24404]
